Organism: Buttiauxella 3AFRM03, genome GCF_003675305.1 (Gammaproteobacteria); 4 of 6 orthologous groups of one pathway present.

- PpsA, Phosphoenolpyruvate synthase/pyruvate phosphate dikinase (COG0574; EC 2.7.9.1;EC 2.7.9.2): D8682_RS25545 (WP_064547492.1, 790 aa)
- PckA, Phosphoenolpyruvate carboxykinase, ATP-dependent (COG1866; EC 4.1.1.49): D8682_RS17020 (WP_064542797.1, 539 aa)
- Fbp, Fructose-1,6-bisphosphatase (COG0158; EC 3.1.3.11): D8682_RS12940 (WP_064540570.1, 332 aa)
- SuhB, Archaeal fructose-1,6-bisphosphatase (COG0483; EC 3.1.3.11): D8682_RS21460 (WP_064544422.1, 267 aa)
Not found in this genome: PckG (COG1274), FbpC (COG3855)

Pathway or system: Gluconeogenesis.
